2662455.3 (emmamglass/ProbioticsAndWomensHealth): Biotin metabolism
Organism: Paraclostridium dentum
8 reactions and 9 genes.
The model file names no subsystems; reactions are grouped by the subsystem or pathway that their identifiers have in BiGG, VMH, KEGG or MetaCyc, so a group may be only a fragment of its pathway.
The model names genes by KEGG entries, such as vpb:VPBB_1043. These are probably homologs, not this organism's own genes.

1. S-Adenosyl-L-Methionine:Malonyl-Coa O-Methyltransferase (rxn16385_c), EC 2.1.1.197
   Malonyl-CoA + S-Adenosyl-L-methionine <=> Malonyl-CoA methyl ester + S-Adenosyl-homocysteine  (cytosol)
   Genes: vpb:VPBB_1043

2. Pimelyl-[Acyl-Carrier Protein] Methyl Ester Hydrolase (rxn16573_c), EC 3.1.1.85
   O-[S-(6-methoxycarbonylhexanoyl)pantetheine-4'-phosphoryl]-L-serine(1-) residue + H2O <=> 7-Hydroxy-7-oxoheptanoyl-[acyl-carrier protein] + Methanol  (cytosol)
   Genes: fpm:LA56_377

3. 6-Carboxyhyxanoate:CoA ligase (AMP-forming) (rxn02296_c), EC 6.2.1.14
   Pimelate + ATP + CoA => Pimeloyl-CoA + PPi + AMP + H+  (cytosol)
   Genes: psor:RSJ16_12320

4. 6-Carboxyhexanoyl-Coa:L-Alanine C-Carboxyhexanoyltransferase (Decarboxylating) (rxn02297_c), EC 2.3.1.47
   L-Alanine + H+ + Pimeloyl-CoA <=> 8-Amino-7-oxononanoate + CoA + CO2  (cytosol)
   Genes: psor:RSJ16_12315

5. 7,8-diaminonanoate transaminase (rxn27779_c), EC 2.6.1.62
   8-Amino-7-oxononanoate + S-Adenosyl-L-methionine <=> S-Adenosyl-4-methylthio-2-oxobutanoate + 7-8-Diaminononanoate  (cytosol)
   Genes: psor:RSJ16_07115

6. 7,8-Diaminononanoate:carbon-dioxide cyclo-ligase (rxn27785_c), EC 6.3.3.3
   7-8-Diaminononanoate + ATP + CO2 => Dethiobiotin + ADP + Phosphate + 3 H+  (cytosol)
   Genes: psor:RSJ16_07110 or sgl:SG1466

7. Biotin:CoA ligase (AMP-forming) (rxn00792_c), EC 6.2.1.11, 6.3.4.10, 6.3.4.11
   BIOT + ATP => Biotinyl-5-AMP + PPi  (cytosol)
   Genes: psor:RSJ16_17150 or wci:WS105_0555

8. Biotinyl-5'-AMP:apo-[carboxylase] ligase (AMP-forming) (rxn06864_c), EC 6.3.4.10, 6.3.4.11, 6.3.4.15
   Apo-[carboxylase] + Biotinyl-5-AMP <=> AMP + 2 H+ + Holo-[carboxylase]  (cytosol)
   Genes: psor:RSJ16_17150 or wci:WS105_0555